Propanoyl-CoA degradation in Mycolicibacterium confluentis

Class: Metabolic intermediate metabolism. Proteins placed by automatic annotation (unreviewed entries).

Sub-pathway: succinyl-CoA from propanoyl-CoA
Step 3 of 3: methylmalonyl-CoA mutase (EC 5.4.99.2). Genes: mutA (MCNF_24980, A0A7I7XY58)
  (R)-methylmalonyl-CoA = succinyl-CoA [RHEA:22888]
